Organism: Saltatorellus ferox. Proteins placed by automatic annotation (unreviewed entries).

Member: beta-ketoacyl-[acyl-carrier-protein] synthase III (EC 2.3.1.180). Genes: fabH_2 (Poly30_28400, A0A518ET98)
  malonyl-[ACP] + acetyl-CoA + H(+) = 3-oxobutanoyl-[ACP] + CO2 + CoA [RHEA:12080]
Member: 3-oxoacyl-[acyl-carrier-protein] reductase (EC 1.1.1.100). Genes: fabG_5 (Poly30_28420, A0A518ETA4)
  a (3R)-hydroxyacyl-[ACP] + NADP(+) = a 3-oxoacyl-[ACP] + NADPH + H(+) [RHEA:17397]
Member: beta-ketoacyl-[acyl-carrier-protein] synthase I (EC 2.3.1.41); beta-ketoacyl-[acyl-carrier-protein] synthase II (EC 2.3.1.179). Genes: fabF_1 (Poly30_28440, A0A518ETA2)
  a fatty acyl-[ACP] + malonyl-[ACP] + H(+) = a 3-oxoacyl-[ACP] + holo-[ACP] + CO2 [RHEA:22836]
  (9Z)-hexadecenoyl-[ACP] + malonyl-[ACP] + H(+) = 3-oxo-(11Z)-octadecenoyl-[ACP] + holo-[ACP] + CO2 [RHEA:55040]
Other members. Genes: accB_2 (Poly30_22090, A0A518ERH2), acpP_1 (Poly30_28430, A0A518ETA1)

Pathway: fatty acid biosynthesis (lipid metabolism) in Saltatorellus ferox.
